Organism: Setaria italica
Source: MapMan bin assignment (PLAZA 5.0)

Genes assigned to this bin (3):
- Seita.3G307200
- Seita.5G420700
- Seita.9G538300

MapMan bin: Chromatin organisation > post-translational histone modification > histone lysine methylation > JmjC group histone demethylase activities > histone demethylase (PKDM9)
Identifier: 12.3.3.8.6
Parent bin: Chromatin organisation > post-translational histone modification > histone lysine methylation > JmjC group histone demethylase activities
